Nicotinate and nicotinamide metabolism - Tachyglossus aculeatus (Australian echidna)
KEGG pathway tacu00760
Organism: Tachyglossus aculeatus (Australian echidna) (Eukaryotes > Animals > Mammals > Monotremata)
The steps and any description are KEGG's general ones. This genome's genes are matched to them by orthology.
Only part of this genome's gene assignments is listed here.
Class: Metabolism > Metabolism of cofactors and vitamins

[NAD biosynthesis, aspartate => quinolinate => NAD (module M00115, partly present)]
(1) L-Aspartate => Iminoaspartate. L-Aspartate + NAD+ <=> Iminoaspartate + NADH + H+ (R07410, EC 1.4.1.21). Catalysed by aspartate dehydrogenase: ASPDH (119933577). Alternatively: L-Aspartate + NADP+ <=> Iminoaspartate + NADPH + H+ (R07407, EC 1.4.1.21). Catalysed by aspartate dehydrogenase: ASPDH.
(2) Iminoaspartate => Quinolinate. Reaction R04292.
(3) Quinolinate => Nicotinate D-ribonucleotide. Nicotinate D-ribonucleotide + Diphosphate + CO2 <=> Quinolinate + 5-Phospho-alpha-D-ribose 1-diphosphate (R03348, EC 2.4.2.19). Catalysed by nicotinate-nucleotide pyrophosphorylase (carboxylating): 119942599.
(4) Nicotinate D-ribonucleotide <=> Deamino-NAD+. ATP + Nicotinate D-ribonucleotide <=> Diphosphate + Deamino-NAD+ (R03005, EC 2.7.7.1, 2.7.7.18). Catalysed by nicotinamide mononucleotide adenylyltransferase: NMNAT1 (119928464), NMNAT3 (119931731), NMNAT2 (119938474).
(5) Deamino-NAD+ => NAD+. ATP + Deamino-NAD+ + L-Glutamine + H2O <=> AMP + Diphosphate + NAD+ + L-Glutamate (R00257, EC 6.3.5.1). Catalysed by NAD+ synthase (glutamine-hydrolysing): NADSYN1 (119943934).

[Further reactions]
Nicotinate D-ribonucleotide <=> Nicotinate. Nicotinate D-ribonucleotide + Diphosphate + ADP + Orthophosphate <=> Nicotinate + 5-Phospho-alpha-D-ribose 1-diphosphate + ATP + H2O + H+ (R01724, EC 6.3.4.21). Catalysed by nicotinate phosphoribosyltransferase: NAPRT (119940327).
Nicotinate D-ribonucleotide => Nicotinate D-ribonucleoside. Nicotinate D-ribonucleotide + H2O <=> Nicotinate D-ribonucleoside + Orthophosphate (R03346, EC 3.1.3.5). Catalysed by 5'-nucleotidase: 119932085, NT5DC4 (119934294), NT5C2 (119938037), NT5C1A (119938436), NT5M (119942510), 119944739; 5'-nucleotidase: NT5E (119940737).
Nicotinate D-ribonucleoside => Nicotinate D-ribonucleotide. Nicotinate D-ribonucleotide + ADP <=> Nicotinate D-ribonucleoside + ATP (R03347, EC 2.7.1.173). Catalysed by nicotinamide/nicotinate riboside kinase: NMRK1 (119948146), NMRK2 (119949094).
Deamino-NAD+ => Nicotinate D-ribonucleotide. Deamino-NAD+ + H2O <=> AMP + Nicotinate D-ribonucleotide (R03004, EC 3.6.1.22, 3.6.1.9). Catalysed by ectonucleotide pyrophosphatase/phosphodiesterase family member 1/3: ENPP1 (119940423), ENPP3 (119947751); NAD+ diphosphatase: NUDT13 (119925698), NUDT12 (119939636).
NAD+ => Nicotinamide. NAD+ + H2O <=> Nicotinamide + ADP-ribose (R00102, EC 3.2.2.6). Catalysed by ADP-ribosyl cyclase 1: 119927012; NAD(+) hydrolase SARM1: SARM1 (119939161).
Nicotinamide => 1-Methylnicotinamide. S-Adenosyl-L-methionine + Nicotinamide + H+ <=> S-Adenosyl-L-homocysteine + 1-Methylnicotinamide (R01269, EC 2.1.1.1). Catalysed by nicotinamide N-methyltransferase: 119934462.
1-Methylnicotinamide => N1-Methyl-4-pyridone-5-carboxamide. 1-Methylnicotinamide + Oxygen + H2O <=> N1-Methyl-4-pyridone-5-carboxamide + Hydrogen peroxide + H+ (R04085, EC 1.2.3.1). Catalysed by aldehyde oxidase: AOX1 (119930657).
1-Methylnicotinamide => N1-Methyl-2-pyridone-5-carboxamide. 1-Methylnicotinamide + Oxygen + H2O <=> N1-Methyl-2-pyridone-5-carboxamide + Hydrogen peroxide + H+ (R08408, EC 1.2.3.1). Catalysed by aldehyde oxidase: AOX1.
NAD+ => Nicotinamide D-ribonucleotide. NAD+ + H2O <=> AMP + Nicotinamide D-ribonucleotide (R00103, EC 3.6.1.22, 3.6.1.9). Catalysed by ectonucleotide pyrophosphatase/phosphodiesterase family member 1/3: ENPP1, ENPP3; NAD+ diphosphatase: NUDT13, NUDT12.
Nicotinamide D-ribonucleotide <=> NAD+. ATP + Nicotinamide D-ribonucleotide <=> Diphosphate + NAD+ (R00137, EC 2.7.7.1, 2.7.7.18). Catalysed by nicotinamide mononucleotide adenylyltransferase: NMNAT1, NMNAT3, NMNAT2.
NAD+ => NADP+. ATP + NAD+ <=> ADP + NADP+ (R00104, EC 2.7.1.23). Catalysed by NAD+ kinase: NADK2 (119925304), NADK (119928275).
NADP+ => Nicotinamide. NADP+ + Nicotinate <=> Nicotinamide + Nicotinic acid adenine dinucleotide phosphate (R00119, EC 2.4.99.20). Catalysed by ADP-ribosyl cyclase 1: 119927012.
NAD+ => Nicotinamide. NAD+ + Histone N6-acetyl-L-lysine + H2O <=> Nicotinamide + Histone-L-lysine + O-Acetyl-ADP-ribose + H+ (R10633, EC 2.3.1.286). Catalysed by NAD-dependent protein deacetylase sirtuin 1: SIRT1 (119925277); NAD-dependent protein deacetylase sirtuin 2: SIRT2 (119945835); NAD-dependent protein deacetylase sirtuin 3: SIRT3 (119943418); NAD-dependent protein deacetylase/lipoamidase sirtuin 4: SIRT4 (119942541); NAD-dependent protein deacetylase sirtuin 5: SIRT5 (119946675); NAD-dependent protein deacetylase sirtuin 6: SIRT6 (119949391); NAD-dependent protein deacetylase sirtuin 7: SIRT7 (119923476).
NAD+ => Nicotinamide. NAD+ + Protein N6-acetyl-L-lysine + H2O <=> Nicotinamide + Protein lysine + O-Acetyl-ADP-ribose + H+ (R10634, EC 2.3.1.286). Catalysed by NAD-dependent protein deacetylase sirtuin 1: SIRT1; NAD-dependent protein deacetylase sirtuin 2: SIRT2; NAD-dependent protein deacetylase sirtuin 3: SIRT3; NAD-dependent protein deacetylase/lipoamidase sirtuin 4: SIRT4; NAD-dependent protein deacetylase sirtuin 5: SIRT5; NAD-dependent protein deacetylase sirtuin 6: SIRT6; NAD-dependent protein deacetylase sirtuin 7: SIRT7.
NAD+ <=> NADP+. NADPH + NAD+ + H+ <=> NADP+ + NADH + H+ (R13176, EC 7.1.1.1). Catalysed by proton-translocating NAD(P)+ transhydrogenase: NNT (119925418).
Nicotinamide D-ribonucleotide <=> Nicotinamide. Nicotinamide D-ribonucleotide + Diphosphate <=> Nicotinamide + 5-Phospho-alpha-D-ribose 1-diphosphate (R01271, EC 2.4.2.12). Catalysed by nicotinamide phosphoribosyltransferase: NAMPT (119920955).
Nicotinamide D-ribonucleotide => Nicotinamide-beta-riboside. Nicotinamide D-ribonucleotide + H2O <=> Nicotinamide-beta-riboside + Orthophosphate (R02323, EC 3.1.3.5). Catalysed by 5'-nucleotidase: 119932085, NT5DC4, NT5C2, NT5C1A, NT5M, 119944739; 5'-nucleotidase: NT5E.
Nicotinamide-beta-riboside => Nicotinamide D-ribonucleotide. ATP + Nicotinamide-beta-riboside <=> ADP + Nicotinamide D-ribonucleotide (R02324, EC 2.7.1.22). Catalysed by nicotinamide/nicotinate riboside kinase: NMRK1, NMRK2.

[Modules complete in this genome]
NAD biosynthesis, tryptophan => quinolinate => NAD (M00912)
